Redox homeostasis > ascorbate-based redox regulation > ascorbate metabolism > L-gulose and D-gluconorate biosynthesis pathways > L-gulono-1,4-lactone oxidase (GULLO)
Secale cereale, MapMan bin assignment (PLAZA 5.0)

Identifier: 10.5.6.2.1
Parent bin: Redox homeostasis > ascorbate-based redox regulation > ascorbate metabolism > L-gulose and D-gluconorate biosynthesis pathways

Genes assigned to this bin (27):
GWHGASIY035670, GWHGASIY029414, GWHGASIY041803, GWHGASIY006858, GWHGASIY039526, GWHGASIY040624, GWHGASIY030722, GWHGASIY003342, GWHGASIY034990, GWHGASIY042815, GWHGASIY030835, GWHGASIY043803, GWHGASIY030167, GWHGASIY030724, GWHGASIY016481, GWHGASIY027524, GWHGASIY030166, GWHGASIY020298, GWHGASIY000840, GWHGASIY043802, GWHGASIY010990, GWHGASIY000822, GWHGASIY024983, GWHGASIY027530, GWHGASIY034979,
GWHGASIY024160, GWHGASIY027525
